Methylglyoxal degradation in Sulfitobacter marinus

Class: Secondary metabolite metabolism. Proteins placed by automatic annotation (unreviewed entries).

Sub-pathway: (R)-lactate from methylglyoxal
Step 2 of 2: hydroxyacylglutathione hydrolase (EC 3.1.2.6). Genes: gloB (SAMN04488040_1282, A0A1I6RJ73)
  an S-(2-hydroxyacyl)glutathione + H2O = a 2-hydroxy carboxylate + glutathione + H(+) [RHEA:21864]
